Organism: Bordetella genomosp. 7. Proteins placed by automatic annotation (unreviewed entries).

Member: phosphatidylglycerol--prolipoprotein diacylglyceryl transferase (EC 2.5.1.145). Genes: lgt (CAL19_02240, A0A261RS07)
  L-cysteinyl-[prolipoprotein] + a 1,2-diacyl-sn-glycero-3-phospho-(1'-sn-glycerol) = an S-1,2-diacyl-sn-glyceryl-L-cysteinyl-[prolipoprotein] + sn-glycerol 1-phosphate + H(+) [RHEA:56712]

Pathway: lipoprotein biosynthesis (diacylglyceryl transfer) (protein modification) in Bordetella genomosp. 7.
